MapMan bin: Cell wall organisation > cutin and suberin > biosynthesis regulation
Species: Citrus clementina
Database: MapMan bin assignment (PLAZA 5.0)
Identifier: 21.9.3
Parent bin: Cell wall organisation > cutin and suberin
Child terms with annotated genes: Cell wall organisation > cutin and suberin > biosynthesis regulation > transcription factor (SHN) (3); Cell wall organisation > cutin and suberin > biosynthesis regulation > regulatory protein (CFL) (1)

Cell wall organisation > cutin and suberin > biosynthesis regulation > transcription factor (SHN) (3):
LOC18054676, LOC18054516, LOC18037831

Cell wall organisation > cutin and suberin > biosynthesis regulation > regulatory protein (CFL) (1):
- LOC18045179 (uncharacterized LOC18045179)
